Organism: Chenopodium quinoa
Source: MapMan bin assignment (MapMan store resource 546)

Genes assigned to this bin (2):
- aur62007983-ra
- aur62003163-ra

MapMan bin: RNA processing > pre-RNA splicing > U2-type-intron-specific major spliceosome > U1 small nuclear ribonucleoprotein particle (snRNP) > protein factor (U1-70K)
Identifier: 16.1.1.1.1
Parent bin: RNA processing > pre-RNA splicing > U2-type-intron-specific major spliceosome > U1 small nuclear ribonucleoprotein particle (snRNP)
